Oxidative phosphorylation in Aceria tosichella

Class: Energy metabolism. Proteins placed by automatic annotation (unreviewed entries).

Member: cytochrome-c oxidase (EC 7.1.1.9). Genes: COI (C7ACA1), COXI (K7WC04), A0A075BMI3, A0A075BMJ6, A0A075BMJ8, A0A075BMV4, A0A075BMW2, A0A075BMW7, A0A075BP60, A0A075BP64, A0A1P8W6T3, A0A1P8W6U0, A0A1P8W6W5, A0A1P8W6W9, A0A1P8W6X4, A0A1P8W6X8, COX1 (A0A7D3NJW6)
  4 Fe(II)-[cytochrome c] + O2 + 8 H(+)(in) = 4 Fe(III)-[cytochrome c] + 2 H2O + 4 H(+)(out) [RHEA:11436]
